L-proline biosynthesis in Actinorugispora endophytica

Class: Amino-acid biosynthesis. Proteins placed by automatic annotation (unreviewed entries).

Sub-pathway: L-glutamate 5-semialdehyde from L-glutamate
Step 1 of 2: glutamate 5-kinase (EC 2.7.2.11). Genes: proB (EV190_12317, A0A4R6UN35)
  L-glutamate + ATP = L-glutamyl 5-phosphate + ADP [RHEA:14877]
Step 2 of 2: glutamate-5-semialdehyde dehydrogenase (EC 1.2.1.41). Genes: proA (EV190_12312, A0A4R6UIY0)
  L-glutamate 5-semialdehyde + phosphate + NADP(+) = L-glutamyl 5-phosphate + NADPH + H(+) [RHEA:19541]

Sub-pathway: L-proline from L-glutamate 5-semialdehyde
Step 1 of 1: pyrroline-5-carboxylate reductase (EC 1.5.1.2). Genes: proC (EV190_101205, A0A4R6V708)
  L-proline + NAD(+) = (S)-1-pyrroline-5-carboxylate + NADH + 2 H(+) [RHEA:14105]
  L-proline + NADP(+) = (S)-1-pyrroline-5-carboxylate + NADPH + 2 H(+) [RHEA:14109]

Not placed at a step:
Other members. Genes: EV190_11777 (A0A4R6UPB1)
